EMBL GEMs Clostridium homopropionicum DSM 5847: Threonine and Lysine Metabolism
Organism: Clostridium homopropionicum DSM 5847
13 reactions and 21 genes.
The model file names no subsystems; reactions are grouped by the subsystem or pathway that their identifiers have in BiGG, VMH, KEGG or MetaCyc, so a group may be only a fragment of its pathway.

- L-Aspartate + ATP ⇌ 4-Phospho-L-aspartate + ADP in the cytosol. Aspartate kinase (EC 2.7.2.4), encoded by WP_052219755.1 or WP_052220072.1.
- L-Aspartate 4-semialdehyde + Nicotinamide adenine dinucleotide phosphate + Phosphate ⇌ 4-Phospho-L-aspartate + H+ + Nicotinamide adenine dinucleotide phosphate - reduced in the cytosol. Aspartate-semialdehyde dehydrogenase (EC 1.2.1.11), encoded by WP_052220978.1.
- L-Homoserine + Nicotinamide adenine dinucleotide phosphate ⇌ L-Aspartate 4-semialdehyde + H+ + Nicotinamide adenine dinucleotide phosphate - reduced in the cytosol. Homoserine dehydrogenase (NADPH) (EC 1.1.1.3), encoded by WP_052220849.1.
- L-Aspartate 4-semialdehyde + Pyruvate → 2,3-Dihydrodipicolinate + H+ + 2 H2O in the cytosol. Dihydrodipicolinate synthase, encoded by WP_052220977.1 or WP_052222794.1.
- 2,3-Dihydrodipicolinate + H+ + Nicotinamide adenine dinucleotide phosphate - reduced → Nicotinamide adenine dinucleotide phosphate + 2,3,4,5-Tetrahydrodipicolinate in the cytosol. Dihydrodipicolinate reductase (NADPH) (EC 1.3.1.26), encoded by WP_052220976.1 or WP_052222096.1.
- H2O + Succinyl-CoA + 2,3,4,5-Tetrahydrodipicolinate → Coenzyme A + N-Succinyl-2-L-amino-6-oxoheptanedioate in the cytosol. Tetrahydrodipicolinate succinylase (EC 2.3.1.117), encoded by WP_052220305.1 or WP_052220974.1.
- 2-Oxoglutarate + N-Succinyl-LL-2,6-diaminoheptanedioate ⇌ L-Glutamate + N-Succinyl-2-L-amino-6-oxoheptanedioate in the cytosol. Succinyldiaminopimelate transaminase (EC 2.6.1.17), encoded by WP_052222811.1.
- ATP + L-Homoserine → ADP + H+ + O-Phospho-L-homoserine in the cytosol. Homoserine kinase (EC 2.7.1.39), encoded by WP_052222175.1.
- H2O + O-Phospho-L-homoserine → Phosphate + L-Threonine in the cytosol. Threonine synthase (EC 4.2.3.1), encoded by WP_052220848.1.
- H2O + N-Succinyl-LL-2,6-diaminoheptanedioate → LL-2,6-Diaminoheptanedioate + Succinate in the cytosol. Succinyl-diaminopimelate desuccinylase (EC 3.5.1.18), encoded by WP_052221084.1 or WP_052221085.1.
- LL-2,6-Diaminoheptanedioate ⇌ Meso-2,6-Diaminoheptanedioate in the cytosol. Diaminopimelate epimerase (EC 5.1.1.7), encoded by WP_052220145.1 or WP_052222827.1.
- Meso-2,6-Diaminoheptanedioate + H+ → CO2 + L-Lysine in the cytosol. Diaminopimelate decarboxylase (EC 4.1.1.20), encoded by WP_052220523.1 or WP_052221888.1.
- H+ + L-Lysine → 1,5-Diaminopentane + CO2 in the cytosol. Lysine decarboxylase (EC 4.1.1.18), encoded by WP_052221980.1 or WP_052222951.1.

Genes: WP_052220978.1, WP_052219755.1, WP_052220072.1, WP_052220523.1, WP_052221888.1, WP_052220145.1, WP_052222827.1, WP_052220976.1, WP_052222096.1, WP_052220977.1, WP_052222794.1, WP_052220849.1, WP_052222175.1, WP_052221980.1, WP_052222951.1, WP_052221084.1, WP_052221085.1, WP_052222811.1, WP_052220305.1, WP_052220974.1, WP_052220848.1